Organism: Homo sapiens
Evidence: text mining, prediction, high-throughput screens or automatic expansion of pathway diagrams; not curated as such by hand

Text-mined or predicted regulation:
1. JUN (Transcription factor Jun) induces transcription of [this gene product] [ExTRI, GEREDB; PMID 1313772, 1325437, 8264634, 8398078]
2. MYF6 (Myogenic factor 6) represses transcription of [this gene product] [ExTRI, GEREDB; PMID 2560751, 7797078, 7852366, 9186058]
3. PAX3 (Paired box protein Pax-3) induces transcription of [this gene product] [ExTRI, GEREDB; PMID 11262400, 22710712]
4. SMAD3 (SMAD family member 3) induces transcription of [this gene product] [GEREDB; PMID 18753451, 20471380]
5. TBP (TATA-box-binding protein) induces transcription of [this gene product] [ExTRI, PAZAR, DoRothEA confidence D; PMID 8264638, 9571041]
6. BHLHE41 (Class E basic helix-loop-helix protein 41) induces transcription of [this gene product] [ExTRI; PMID 23087213]
7. DNMT3A (DNA (cytosine-5)-methyltransferase 3A) induces transcription of [this gene product] [ExTRI; PMID 22426358]
8. EZH2 (Histone-lysine N-methyltransferase EZH2) induces transcription of [this gene product] [ExTRI; PMID 22426358]
9. FOS (Protein c-Fos) induces transcription of [this gene product] [ExTRI; PMID 1313772]
10. GATA4 (Transcription factor GATA-4) induces transcription of [this gene product] [ExTRI; PMID 22773876]
11. HR (Lysine-specific demethylase hairless) induces transcription of [this gene product] [ExTRI; PMID 11877392]
12. ID1 (DNA-binding protein inhibitor ID-1) induces transcription of [this gene product] [ExTRI; PMID 16901893]
13. MEF2D (Myocyte-specific enhancer factor 2D) induces transcription of [this gene product] [ExTRI; PMID 23523791]
14. MYC (Myc proto-oncogene protein) induces transcription of [this gene product] [ExTRI; PMID 12101422]
15. MYRF (Myelin regulatory factor) induces transcription of [this gene product] [ExTRI; PMID 12694204]
16. NFATC1 (Nuclear factor of activated T-cells, cytoplasmic 1) induces transcription of [this gene product] [GEREDB; PMID 15930130]
17. NFATC3 (Nuclear factor of activated T-cells, cytoplasmic 3) induces transcription of [this gene product] [ExTRI; PMID 18676376]
18. PAX7 (Paired box protein Pax-7) induces transcription of [this gene product] [ExTRI; PMID 22710712]
19. PBX1 (Pre-B-cell leukemia transcription factor 1) induces transcription of [this gene product] [ExTRI; PMID 15870273]
20. PPARG (Peroxisome proliferator-activated receptor gamma) represses transcription of [this gene product] [GEREDB; PMID 16838108]
21. SMARCA1 (SWI/SNF-related matrix-associated actin-dependent regulator of chromatin subfamily A member 1) induces transcription of [this gene product] [ExTRI; PMID 15870273]
22. SMARCE1 (SWI/SNF-related matrix-associated actin-dependent regulator of chromatin subfamily E member 1) induces transcription of [this gene product] [ExTRI; PMID 21543328]
23. TAL1 (T-cell acute lymphocytic leukemia protein 1) induces transcription of [this gene product] [ExTRI; PMID 22773876]
24. TCF12 (Transcription factor 12) induces transcription of [this gene product] [ENCODE-distal, ExTRI; PMID 16847330]
25. TCF3 (Transcription factor E2-alpha) induces transcription of [this gene product] [GEREDB; PMID 15322112]
26. TFE3 (Transcription factor E3) induces transcription of [this gene product] [ExTRI; PMID 23211595]
27. TSHZ3 (Teashirt homolog 3) induces transcription of [this gene product] [ExTRI; PMID 21543328]
28. ZBTB38 (Zinc finger and BTB domain-containing protein 38) induces transcription of [this gene product] [ExTRI; PMID 21625269]
29. ZFHX3 (Zinc finger homeobox protein 3) represses transcription of [this gene product] [GEREDB; PMID 11312261]
30. ZNF32 (Zinc finger protein 32) represses transcription of [this gene product] [GEREDB; PMID 20235149]
31. Transcription factors without a cited paper, each regulates transcription of [this gene product]: BCL11A, EGR1, EP300, JUND, MAX, NANOG, POU5F1, RAD21, SP1, TAF7 [ENCODE-distal]; CTCF [PAZAR, DoRothEA confidence D]; ESR1 [HOCOMOCO, PAZAR, DoRothEA confidence C]
32. Transcription factors without a cited paper, each induces transcription of [this gene product]: NEUROD1 [ORegAnno, DoRothEA confidence D]

Target: MYOG
Identifier: P15173
Protein name: Myogenin